MapMan bin: Redox homeostasis > glutathione-based redox regulation > glutathione biosynthesis > glutathione synthetase (GS)
Species: Arabidopsis thaliana
Database: MapMan bin assignment (MapMan store resource 532)
Identifier: 10.3.1.2
Parent bin: Redox homeostasis > glutathione-based redox regulation > glutathione biosynthesis

Genes assigned to this bin (1):
- GSH2 (glutathione synthetase 2)
